# RNA biosynthesis > RNA polymerase III-dependent transcription > TFIIIf transcription factor heterodimer > large subunit *(NRPC14)

Organism: Solanum tuberosum
Source: MapMan bin assignment (Mercator4 v7, UniTato)

Genes assigned to this bin (2):
- Soltu.DM.05G021570
- Soltu.DM.05G015300

Identifier: 14.4.6.2
Parent bin: RNA biosynthesis > RNA polymerase III-dependent transcription > TFIIIf transcription factor heterodimer
